Pathway: Bacterial chemotaxis - Pseudoduganella umbonata
KEGG pathway mum02030
Organism: Pseudoduganella umbonata (Prokaryotes > Bacteria > Betaproteobacteria > Pseudoduganella)
Projected from a reference pathway through KEGG orthologs, so not all of it need apply to this organism.
Class: Cellular Processes > Cell motility

[Interactions and regulation (reference wiring, genes placed by orthology)]
- cheA/FCL38_13340 [cheA]/FCL38_13815 [cheA] activates cheY group (cheY, FCL38_11515 [cheY], FCL38_13825 [cheY], FCL38_18235 [cheY], FCL38_28065 [cheY]), FCL38_00850 [cheB] group (FCL38_00850 [cheB], FCL38_03165 [cheB], FCL38_09685 [cheB], FCL38_11485 [cheB], FCL38_13790 [cheB], FCL38_19045 [cheB], FCL38_09690 [cheBR]) and FCL38_09735 [cheV] by phosphorylation.
- FCL38_00850 [cheB] group activates and inhibits FCL38_00580 [mcp] group (FCL38_00580 [mcp], FCL38_01625 [mcp], FCL38_01685 [mcp], FCL38_02300 [mcp], FCL38_02990 [mcp], FCL38_03435 [mcp], FCL38_03890 [mcp], FCL38_05780 [mcp], FCL38_07365 [mcp], FCL38_07750 [mcp], FCL38_07935 [mcp], FCL38_09470 [mcp], FCL38_11200 [mcp], FCL38_11500 [mcp], FCL38_12425 [mcp], FCL38_13805 [mcp], FCL38_13810 [mcp], FCL38_13830 [mcp], FCL38_14960 [mcp], FCL38_15250 [mcp], FCL38_15630 [mcp], FCL38_19550 [mcp], FCL38_20915 [mcp], FCL38_22975 [mcp], FCL38_23125 [mcp], FCL38_25530 [mcp], FCL38_26665 [mcp], FCL38_27090 [mcp], FCL38_12220 [tsr]) and FCL38_20390 [aer]/FCL38_25070 [aer] by demethylation.
- FCL38_20390 [aer]/FCL38_25070 [aer] activates the complex of FCL38_02985 [cheW] group (FCL38_02985 [cheW], FCL38_07360 [cheW], FCL38_11505 [cheW], FCL38_11790 [cheW], FCL38_13800 [cheW]) + cheA/FCL38_13340 [cheA]/FCL38_13815 [cheA].
- FCL38_00580 [mcp] group activates the complex of FCL38_02985 [cheW] group + cheA/FCL38_13340 [cheA]/FCL38_13815 [cheA].
- cheY group acts indirectly on the complex of fliN/FCL38_09165 [fliN] + fliM/FCL38_09170 [fliM] + fliG/FCL38_09185 [fliG].
- cheY group dissociates from FCL38_13780 [cheC].
- FCL38_13780 [cheC] binds cheD/FCL38_04605 [cheD].
- cheD/FCL38_04605 [cheD] activates FCL38_00580 [mcp] group and FCL38_20390 [aer]/FCL38_25070 [aer].
- The complex of fliN/FCL38_09165 [fliN] + fliM/FCL38_09170 [fliM] + fliG/FCL38_09185 [fliG] acts indirectly on the complex of motA/FCL38_14205 [motA] + motB/motD/FCL38_09240 [motB].
- FCL38_09465 [cheR] group (FCL38_09465 [cheR], FCL38_11495 [cheR], FCL38_13795 [cheR], FCL38_19050 [cheR], FCL38_09690 [cheBR]) activates and inhibits FCL38_00580 [mcp] group and FCL38_20390 [aer]/FCL38_25070 [aer] by methylation.
- cheZ/FCL38_13345 [cheZ] inhibits cheY group by dephosphorylation.
- fliN/FCL38_09165 [fliN] inhibits cheY group by dephosphorylation.
- D-Ribose activates FCL38_07570 [rbsB]/FCL38_08290 [rbsB].
- Serine activates FCL38_12220 [tsr].
- FCL38_12220 [tsr] activates the complex of FCL38_02985 [cheW] group + cheA/FCL38_13340 [cheA]/FCL38_13815 [cheA].

[Genes]
- FCL38_00580: HAMP domain-containing protein [K03406]
- FCL38_01625: HAMP domain-containing protein [K03406]
- FCL38_01685: HAMP domain-containing protein [K03406]
- FCL38_02300: HAMP domain-containing protein [K03406]
- FCL38_02990: HAMP domain-containing protein [K03406]
- FCL38_03435: HAMP domain-containing protein [K03406]
- FCL38_03890: HAMP domain-containing protein [K03406]
- FCL38_05780: chemotaxis protein [K03406]
- FCL38_07365: PAS domain S-box protein [K03406]
- FCL38_07750: HAMP domain-containing protein [K03406]
- FCL38_07935: HAMP domain-containing protein [K03406]
- FCL38_09470: HAMP domain-containing protein [K03406]
- FCL38_11200: HAMP domain-containing protein [K03406]
- FCL38_11500: HAMP domain-containing protein [K03406]
- FCL38_12425: HAMP domain-containing protein [K03406]
- FCL38_13805: methyl-accepting chemotaxis protein [K03406]
- FCL38_13810: HAMP domain-containing protein [K03406]
- FCL38_13830: chemotaxis protein [K03406]
- FCL38_14960: methyl-accepting chemotaxis protein [K03406]
- FCL38_15250: chemotaxis protein [K03406]
- FCL38_15630: HAMP domain-containing protein [K03406]
- FCL38_19550: HAMP domain-containing protein [K03406]
- FCL38_20915: methyl-accepting chemotaxis protein [K03406]
- FCL38_22975: HAMP domain-containing protein [K03406]
- FCL38_23125: HAMP domain-containing protein [K03406]
- FCL38_25530: methyl-accepting chemotaxis protein [K03406]
- FCL38_26665: methyl-accepting chemotaxis protein [K03406]
- FCL38_27090: HAMP domain-containing protein [K03406]
- FCL38_12220: HAMP domain-containing protein [K05874]
- FCL38_20390: PAS domain S-box protein [K03776]
- FCL38_25070: PAS domain S-box protein [K03776]
- FCL38_07570: substrate-binding domain-containing protein [K10439]
- FCL38_08290: substrate-binding domain-containing protein [K10439]
- cheA (FCL38_11510): chemotaxis protein CheA [K03407; EC 2.7.13.3]
- FCL38_13340: chemotaxis protein CheA [K03407; EC 2.7.13.3]
- FCL38_13815: chemotaxis protein CheA [K03407; EC 2.7.13.3]
- FCL38_02985: chemotaxis protein CheW [K03408]
- FCL38_07360: chemotaxis protein CheW [K03408]
- FCL38_11505: chemotaxis protein CheW [K03408]
- FCL38_11790: chemotaxis protein CheW [K03408]
- FCL38_13800: purine-binding chemotaxis protein CheW [K03408]
- cheY (FCL38_11480): chemotaxis protein CheY [K03413]
- FCL38_11515: response regulator [K03413]
- FCL38_13825: response regulator [K03413]
- FCL38_18235: response regulator [K03413]
- FCL38_28065: response regulator [K03413]
- FCL38_13780: chemotaxis protein CheC [K03410]
- cheZ (FCL38_11475): protein phosphatase CheZ [K03414]
- FCL38_13345: protein phosphatase CheZ [K03414]
- FCL38_00850: chemotaxis protein CheB [K03412; EC 3.1.1.61, 3.5.1.44]
- FCL38_03165: chemotaxis protein CheB [K03412; EC 3.1.1.61, 3.5.1.44]
- FCL38_09685: chemotaxis protein CheB [K03412; EC 3.1.1.61, 3.5.1.44]
- FCL38_11485: chemotaxis response regulator protein-glutamate methylesterase [K03412; EC 3.1.1.61, 3.5.1.44]
- FCL38_13790: chemotaxis response regulator protein-glutamate methylesterase [K03412; EC 3.1.1.61, 3.5.1.44]
- FCL38_19045: chemotaxis protein CheB [K03412; EC 3.1.1.61, 3.5.1.44]
- FCL38_09690: PAS domain S-box protein [K13924; EC 2.1.1.80, 3.1.1.61]
- FCL38_09735: chemotaxis protein CheV [K03415]
- FCL38_04605: hypothetical protein [K03411; EC 3.5.1.44]
- cheD (FCL38_11490): chemoreceptor glutamine deamidase CheD [K03411; EC 3.5.1.44]
- FCL38_09465: chemotaxis protein [K00575; EC 2.1.1.80]
- FCL38_11495: chemotaxis protein CheR [K00575; EC 2.1.1.80]
- FCL38_13795: protein-glutamate O-methyltransferase CheR [K00575; EC 2.1.1.80]
- FCL38_19050: protein-glutamate O-methyltransferase CheR [K00575; EC 2.1.1.80]
- FCL38_09185: flagellar motor switch protein FliG [K02410]
- fliG (FCL38_14065): flagellar motor switch protein FliG [K02410]
- FCL38_09170: FliM/FliN family flagellar motor switch protein [K02416]
- fliM (FCL38_14095): flagellar motor switch protein FliM [K02416]
- FCL38_09165: flagellar motor switch protein FliN [K02417]
- fliN (FCL38_14100): flagellar motor switch protein FliN [K02417]
- motA (FCL38_09235): flagellar motor stator protein MotA [K02556]
- motA (FCL38_11530): flagellar motor stator protein MotA [K02556]
- FCL38_14205: flagellar motor protein [K02556]
- FCL38_09240: histidine kinase [K02557]
- motB (FCL38_11525): flagellar motor protein MotB [K02557]
- motD (FCL38_14200): flagellar motor protein MotD [K02557]
